Organism: Manihot esculenta
Source: CassavaCyc table of unknown date (computationally predicted pathway/genome database)

Steps:
1. aldehydo-D-galacturonate <=> D-galactopyranuronate (spontaneous)
2. D-galactopyranuronate + ATP => H+ + α-D-galacturonate 1-phosphate + ADP (EC 2.7.1.44)
   enzyme: D-galacturonokinase, encoded by Manes.15G099200
3. H+ + α-D-galacturonate 1-phosphate + UTP => UDP-α-D-galacturonate + diphosphate
   enzyme: UDP-galacturonate pyrophosphorylase, encoded by Manes.02G169300

Genes (2): Manes.15G099200, Manes.02G169300

This is the pathway "UDP-α-D-galacturonate biosynthesis II (from D-galacturonate)"

Identifier: PWY-4
Synonyms: UDP-D-galacturonate biosynthesis (salvage pathway)
Pathway class: UDP-sugar Biosynthesis
Linked pathways: UDP-α-D-galacturonate -> homogalacturonan biosynthesis
Evidence in the reference record: experimental
References: PMID 14479162, 13752745, 14479161

Summary (from the reference record of this pathway):
General Information: Galacturonate (GalA) is a major sugar residue of plant pectic polysaccharides and a minor component of some plant arabinogalactan proteins (Darvill et al., 1980; Yates et al., 1996). GalA is also found in various cell-surface polysaccharides of different Gram negative bacteria (for review see [PMID 15563616]). The existence of GalA is not restricted to Gram-negative bacteria being present in the capsular polysaccharide of the Gram-positive human pathogen type-I Streptococcus pneumoniae, as well as in certain polysaccharides of the Cyanobacterium spp.. The synthesis of GalA-containing polymers requires UDP-α-D-galacturonate (UDP-GalA). The formation of UDP-D-GalA occurs via two routes: a) a salvage pathway leading to the formation of UDP-D-GalA from free galacturonate (this pathway), and b) a de novo synthesis route involving the epimerisation of UDP-D-glucuronate by a UDP-D-glucuronate 4-epimerase ("UDP-α-D-galacturonate biosynthesis I (from UDP-D-glucuronate)"). In plants, the primary role of the sugar salvage pathways is presumed to be in the recycling of sugars derived from the turnover of macromolecules such as polysaccharides, galactolipids and proteoglycans, which have sugar components. Key Notes on the Enzymes: The galacturonokinase and UDP-D-galacturonate pyrophosphorylase activities characterizing this pathway have been found in plants from extracts of Phaseolus aureus; unfortunately, further enzymatic characterization is not available at this time.
